Coenzyme metabolism > prenylquinone biosynthesis > ubiquinone biosynthesis > hexaprenyldihydroxybenzoate O-methyltransferase (COQ3)
Cenchrus purpureus, MapMan bin assignment (PLAZA 5.0)

Identifier: 7.8.3.2
Parent bin: Coenzyme metabolism > prenylquinone biosynthesis > ubiquinone biosynthesis

Genes assigned to this bin (5):
- GWHGAORA017317
- GWHGAORA020540
- GWHGAORA050277
- GWHGAORA053572
- GWHGAORA053590
